Folate biosynthesis - Corynebacterium stationis
KEGG pathway csta00790
Organism: Corynebacterium stationis (Prokaryotes > Bacteria > Actinomycetota > Corynebacterium)
The steps and any description are KEGG's general ones. This genome's genes are matched to them by orthology.
Class: Metabolism > Metabolism of cofactors and vitamins

Tetrahydrofolate biosynthesis, GTP => THF (module M00126, partly present):
Step 1: GTP => Formamidopyrimidine nucleoside triphosphate. GTP + H2O <=> Formamidopyrimidine nucleoside triphosphate (R00428, EC 3.5.4.16). Catalysed by GTP cyclohydrolase IA: CSTAT_11480.
Step 2: Formamidopyrimidine nucleoside triphosphate => 2,5-Diaminopyrimidine nucleoside triphosphate. Formamidopyrimidine nucleoside triphosphate + H2O <=> 2,5-Diaminopyrimidine nucleoside triphosphate + Formate (R05046, EC 3.5.4.16). Catalysed by GTP cyclohydrolase IA: CSTAT_11480.
Step 3: 2,5-Diaminopyrimidine nucleoside triphosphate <=> 2,5-Diamino-6-(5'-triphosphoryl-3',4'-trihydroxy-2'-oxopentyl)-amino-4-oxopyrimidine (R05048, EC 3.5.4.16). Catalysed by GTP cyclohydrolase IA: CSTAT_11480.
Step 4: 2,5-Diamino-6-(5'-triphosphoryl-3',4'-trihydroxy-2'-oxopentyl)-amino-4-oxopyrimidine => 7,8-Dihydroneopterin 3'-triphosphate. 7,8-Dihydroneopterin 3'-triphosphate + H2O <=> 2,5-Diamino-6-(5'-triphosphoryl-3',4'-trihydroxy-2'-oxopentyl)-amino-4-oxopyrimidine (R04639, EC 3.5.4.16). Catalysed by GTP cyclohydrolase IA: CSTAT_11480.
Step 5: 7,8-Dihydroneopterin 3'-triphosphate => Dihydroneopterin phosphate. Reaction R04638. No gene is listed for this step.
Step 6: Dihydroneopterin phosphate => 7,8-Dihydroneopterin. Reaction R04621. No gene is listed for this step.
Step 7: 7,8-Dihydroneopterin => 6-(Hydroxymethyl)-7,8-dihydropterin. 7,8-Dihydroneopterin <=> Glycolaldehyde + 6-(Hydroxymethyl)-7,8-dihydropterin (R03504, EC 4.1.2.25). Catalysed by 7,8-dihydroneopterin aldolase/epimerase/oxygenase: CSTAT_11470.
Step 8: 6-(Hydroxymethyl)-7,8-dihydropterin => 6-Hydroxymethyl-7,8-dihydropterin diphosphate. ATP + 6-(Hydroxymethyl)-7,8-dihydropterin <=> AMP + 6-Hydroxymethyl-7,8-dihydropterin diphosphate (R03503, EC 2.7.6.3). Catalysed by 2-amino-4-hydroxy-6-hydroxymethyldihydropteridine diphosphokinase: CSTAT_11465.
Step 9: From the product of step 7: 6-(Hydroxymethyl)-7,8-dihydropterin => Dihydropteroate. 6-(Hydroxymethyl)-7,8-dihydropterin + 4-Aminobenzoate <=> Dihydropteroate + H2O (R03066, EC 2.5.1.15). Catalysed by dihydropteroate synthase: CSTAT_08355, CSTAT_11475.
Step 10: From the product of step 8: 6-Hydroxymethyl-7,8-dihydropterin diphosphate => Dihydropteroate. 6-Hydroxymethyl-7,8-dihydropterin diphosphate + 4-Aminobenzoate <=> Diphosphate + Dihydropteroate (R03067, EC 2.5.1.15). Catalysed by dihydropteroate synthase: CSTAT_08355, CSTAT_11475.
Step 11: Dihydropteroate => Dihydrofolate. ATP + Dihydropteroate + L-Glutamate <=> ADP + Orthophosphate + Dihydrofolate (R02237, EC 6.3.2.12, 6.3.2.17). Catalysed by dihydrofolate synthase / folylpolyglutamate synthase: CSTAT_10235.
Step 12: Dihydrofolate <=> Tetrahydrofolate. Tetrahydrofolate + NAD+ <=> Dihydrofolate + NADH + H+ (R00936, EC 1.5.1.3). Catalysed by dihydrofolate reductase: CSTAT_09400. Alternatively: Tetrahydrofolate + NADP+ <=> Dihydrofolate + NADPH + H+ (R00939, EC 1.5.1.3). Catalysed by dihydrofolate reductase: CSTAT_09400.

Molybdenum cofactor biosynthesis, GTP => molybdenum cofactor (module M00880, partly present):
Step 1: GTP => (8S)-3',8-Cyclo-7,8-dihydroguanosine 5'-triphosphate. GTP + S-Adenosyl-L-methionine + Reduced acceptor <=> (8S)-3',8-Cyclo-7,8-dihydroguanosine 5'-triphosphate + 5'-Deoxyadenosine + L-Methionine + Acceptor (R09394, EC 4.1.99.22). Catalysed by GTP 3',8-cyclase: CSTAT_08020.
Step 2: (8S)-3',8-Cyclo-7,8-dihydroguanosine 5'-triphosphate => Precursor Z. (8S)-3',8-Cyclo-7,8-dihydroguanosine 5'-triphosphate + H2O <=> Precursor Z + Diphosphate (R11372, EC 4.6.1.17). Catalysed by cyclic pyranopterin monophosphate synthase: CSTAT_08030.
Step 3: Precursor Z => Molybdopterin. Precursor Z + 2 Thiocarboxy-[sulfur-carrier protein] <=> Molybdopterin + 2 Sulfur-carrier protein (R09395, EC 2.8.1.12). Catalysed by molybdopterin synthase catalytic subunit: CSTAT_01155.
Step 4: Molybdopterin => Adenylated molybdopterin. Reaction R09726. No gene is listed for this step.
Step 5: Adenylated molybdopterin => Molybdoenzyme molybdenum cofactor. Adenylated molybdopterin + Molybdate <=> Molybdoenzyme molybdenum cofactor + AMP + H2O (R09735, EC 2.10.1.1). Catalysed by molybdopterin molybdotransferase: CSTAT_01165, CSTAT_08025, CSTAT_09240.

Further reactions:
GTP => 2,5-Diamino-6-(5-phospho-D-ribosylamino)pyrimidin-4(3H)-one. GTP + 4 H2O <=> Formate + 2,5-Diamino-6-(5-phospho-D-ribosylamino)pyrimidin-4(3H)-one + 2 Orthophosphate (R00425, EC 3.5.4.25). Catalysed by 3,4-dihydroxy 2-butanone 4-phosphate synthase / GTP cyclohydrolase II: CSTAT_06845.
7,8-Dihydroneopterin => 7,8-Dihydroxanthopterin. 7,8-Dihydroneopterin + Oxygen <=> 7,8-Dihydroxanthopterin + Formate + Glycolaldehyde (R11037, EC 1.13.11.81). Catalysed by 7,8-dihydroneopterin aldolase/epimerase/oxygenase: CSTAT_11470.
7,8-Dihydroneopterin <=> 7,8-Dihydromonapterin (R11073, EC 5.1.99.8). Catalysed by 7,8-dihydroneopterin aldolase/epimerase/oxygenase: CSTAT_11470.
Dihydrofolate <=> Folate. Dihydrofolate + NAD+ <=> Folate + NADH + H+ (R02235, EC 1.5.1.3). Catalysed by dihydrofolate reductase: CSTAT_09400.
Folate => Tetrahydrofolate. Tetrahydrofolate + 2 NAD+ <=> Folate + 2 NADH + 2 H+ (R00937, EC 1.5.1.3). Catalysed by dihydrofolate reductase: CSTAT_09400.
Tetrahydrofolate <=> THF-L-glutamate. ATP + Tetrahydrofolate + L-Glutamate <=> ADP + Orthophosphate + THF-L-glutamate (R00942, EC 6.3.2.17). Catalysed by dihydrofolate synthase / folylpolyglutamate synthase: CSTAT_10235.
Folate => Tetrahydrofolate. Tetrahydrofolate + 2 NADP+ <=> Folate + 2 NADPH + 2 H+ (R00940, EC 1.5.1.3). Catalysed by dihydrofolate reductase: CSTAT_09400.
Dihydrofolate <=> Folate. Dihydrofolate + NADP+ <=> Folate + NADPH + H+ (R02236, EC 1.5.1.3). Catalysed by dihydrofolate reductase: CSTAT_09400.
7,8-Dihydrobiopterin => Tetrahydrobiopterin. Tetrahydrobiopterin + NADP+ <=> 7,8-Dihydrobiopterin + NADPH + H+ (R11765, EC 1.5.1.3). Catalysed by dihydrofolate reductase: CSTAT_09400.
Molybdoenzyme molybdenum cofactor => Guanylyl molybdenum cofactor. Molybdoenzyme molybdenum cofactor + GTP <=> Guanylyl molybdenum cofactor + Diphosphate (R11581, EC 2.7.7.77). Catalysed by molybdenum cofactor guanylyltransferase: CSTAT_08035.
Chorismate => 4-Amino-4-deoxychorismate. Chorismate + L-Glutamine <=> 4-Amino-4-deoxychorismate + L-Glutamate (R01716, EC 2.6.1.85). Catalysed by para-aminobenzoate synthetase: CSTAT_12120.
4-Amino-4-deoxychorismate => 4-Aminobenzoate. 4-Amino-4-deoxychorismate <=> 4-Aminobenzoate + Pyruvate (R05553, EC 4.1.3.38). Catalysed by 4-amino-4-deoxychorismate lyase: CSTAT_11095.
THF-polyglutamate <=> THF-polyglutamate. ATP + THF-polyglutamate(n) + L-Glutamate <=> ADP + Orthophosphate + THF-polyglutamate(n+1) (R04241, EC 6.3.2.17). Catalysed by dihydrofolate synthase / folylpolyglutamate synthase: CSTAT_10235.

Compounds on the reference map, across all species:
GTP; Tetrahydrofolate; 5-Phospho-alpha-D-ribose 1-diphosphate; 4-Hydroxybenzoate; Chorismate; Glycolaldehyde; Dihydrobiopterin; Tetrahydrobiopterin; Dihydrofolate; Folate; 4-Aminobenzoate; Sepiapterin; Dihydropteroate; 5,6,7,8-Tetrahydromethanopterin; 6-(Hydroxymethyl)-7,8-dihydropterin; 2,5-Diamino-6-(5-phospho-D-ribosylamino)pyrimidin-4(3H)-one; Pyrimidodiazepine; 7,8-Dihydrobiopterin; THF-polyglutamate; 6-Pyruvoyltetrahydropterin; 6-Lactoyl-5,6,7,8-tetrahydropterin; 6-Hydroxymethyl-7,8-dihydropterin diphosphate; 7,8-Dihydroneopterin; 7,8-Dihydroneopterin 3'-triphosphate; Formamidopyrimidine nucleoside triphosphate; 2,5-Diaminopyrimidine nucleoside triphosphate; Molybdopterin; Dihydroneopterin phosphate; Neopterin; 7,8-Dihydromethanopterin; 2,5-Diamino-6-(5'-triphosphoryl-3',4'-trihydroxy-2'-oxopentyl)-amino-4-oxopyrimidine; Biopterin; THF-L-glutamate; 4-Amino-4-deoxychorismate; 4a-Hydroxytetrahydrobiopterin; 7-Cyano-7-carbaguanine; 7-Aminomethyl-7-carbaguanine; Molybdoenzyme molybdenum cofactor; Precursor Z; Tetrahydrosarcinapterin; Adenylated molybdopterin; Guanylyl molybdenum cofactor; 6-Carboxy-5,6,7,8-tetrahydropterin; 7-Carboxy-7-carbaguanine; L-threo-Tetrahydrobiopterin; 4-(beta-D-Ribofuranosyl)aniline 5'-phosphate; N-[(7,8-Dihydropterin-6-yl)methyl]-4-(beta-D-ribofuranosyl)aniline 5'-phosphate; 7,8-Dihydroneopterin 2'-phosphate; 7,8-Dihydroneopterin 2',3'-cyclic phosphate; 5,6,7,8-Tetrahydromonapterin; 7,8-Dihydromonapterin; 7,8-Dihydroxanthopterin; 7,8-Dihydromonapterin 3'-triphosphate; 4-(beta-D-Ribofuranosyl)phenol 5'-phosphate; (8S)-3',8-Cyclo-7,8-dihydroguanosine 5'-triphosphate; Cytidylyl molybdenum cofactor; Thio-molybdenum cofactor; 6-(1'-Hydroxy-2'-oxopropyl)-tetrahydropterin

Related pathways:
Purine metabolism; Benzoate degradation; Phenylalanine, tyrosine and tryptophan biosynthesis; One carbon pool by folate; Methane metabolism
